Type IVB secretion/DNA transfer system in Fischerella NIES-3754

Genome GCF_001548455.1 (Cyanobacteriota); 1 of 7 orthologous groups present.

- DotG, Type IVB secretion/DNA transfer system protein DotG/IcmE, contains pentapeptide repeats (COG1357): FIS3754_RS00050 (WP_062242569.1, 139 aa), FIS3754_RS01040 (WP_062243053.1, 212 aa), FIS3754_RS01170 (WP_062243107.1, 719 aa), FIS3754_RS02785 (WP_082720471.1, 239 aa), FIS3754_RS03770 (WP_009457618.1, 164 aa), FIS3754_RS05235 (WP_062244648.1, 151 aa), FIS3754_RS07335 (WP_062245648.1, 256 aa), FIS3754_RS07535 (WP_062245704.1, 449 aa), FIS3754_RS09890 (WP_062246409.1, 538 aa), FIS3754_RS10055 (WP_062246454.1, 207 aa), FIS3754_RS10815 (WP_062246697.1, 564 aa), FIS3754_RS12015 (WP_062247055.1, 122 aa), FIS3754_RS12120 (WP_062247079.1, 431 aa), FIS3754_RS12265 (WP_062247104.1, 182 aa), FIS3754_RS12830 (WP_062247187.1, 493 aa), FIS3754_RS14045 (WP_062247459.1, 189 aa), FIS3754_RS14880 (WP_062247726.1, 206 aa), FIS3754_RS15385 (WP_062247854.1, 1022 aa), FIS3754_RS17435 (WP_062248416.1, 172 aa), FIS3754_RS19485 (WP_062249065.1, 169 aa), FIS3754_RS22760 (WP_062250032.1, 219 aa), FIS3754_RS23105 (WP_009459404.1, 187 aa), FIS3754_RS23680 (WP_062250308.1, 477 aa), FIS3754_RS23795 (WP_062250352.1, 263 aa)
Not found in this genome: DotC (COG6034), DotD (COG6035), DotE (COG6036), DotF (COG6037), DotH (COG6038), DotN (COG6039)
